Organism: Stenotrophomonas humi. Proteins placed by automatic annotation (unreviewed entries).

Sub-pathway: sirohydrochlorin from precorrin-2
Step 1 of 1: precorrin-2 dehydrogenase (EC 1.3.1.76). Genes: ABB26_06400 (A0A0R0CDL6)
  precorrin-2 + NAD(+) = sirohydrochlorin + NADH + 2 H(+) [RHEA:15613]

Pathway: siroheme biosynthesis (porphyrin-containing compound metabolism) in Stenotrophomonas humi.
